Inositol phosphate metabolism - Actinobacillus pleuropneumoniae L20 (serotype 5b)
KEGG pathway apl00562
Organism: Actinobacillus pleuropneumoniae L20 (serotype 5b) (Prokaryotes > Bacteria > other Gammaproteobacteria > Actinobacillus)
Projected from a reference pathway through KEGG orthologs, so not all of it need apply to this organism.
Class: Metabolism > Carbohydrate metabolism

Reactions
  1D-myo-Inositol 3-phosphate => myo-Inositol. 1D-myo-Inositol 3-phosphate + H2O <=> myo-Inositol + Orthophosphate (R01187, EC 3.1.3.25). Catalysed by myo-inositol-1(or 4)-monophosphatase: suhB (APL_0206).
  Inositol 1-phosphate => myo-Inositol. Inositol 1-phosphate + H2O <=> myo-Inositol + Orthophosphate (R01185, EC 3.1.3.25). Catalysed by myo-inositol-1(or 4)-monophosphatase: suhB.
  Glycerone phosphate => D-Glyceraldehyde 3-phosphate. D-Glyceraldehyde 3-phosphate <=> Glycerone phosphate (R01015, EC 5.3.1.1). Catalysed by triosephosphate isomerase (TIM): tpiA (APL_1925).
  myo-Inositol 4-phosphate => myo-Inositol. myo-Inositol 4-phosphate + H2O <=> myo-Inositol + Orthophosphate (R01186, EC 3.1.3.25). Catalysed by myo-inositol-1(or 4)-monophosphatase: suhB.

Compounds on the reference map, across all species
Acetyl-CoA; D-Glucose 6-phosphate; Glycerone phosphate; D-Glyceraldehyde 3-phosphate; myo-Inositol; D-Glucuronate; 3-Oxopropanoate; D-Tagaturonate; 1,2-Diacyl-sn-glycerol; 2,4,6/3,5-Pentahydroxycyclohexanone; Inositol 1-phosphate; 1-Phosphatidyl-D-myo-inositol; Phytic acid; 1D-myo-Inositol 1,4-bisphosphate; 1D-myo-Inositol 1,3,4-trisphosphate; D-myo-Inositol 1,4,5-trisphosphate; 1D-myo-Inositol 1,3,4,5-tetrakisphosphate; 1-Phosphatidyl-1D-myo-inositol 4-phosphate; 1D-myo-Inositol 1,3,4,5,6-pentakisphosphate; myo-Inositol 4-phosphate; D-Bornesitol; L-Bornesitol; 1D-myo-Inositol 3-phosphate; D-myo-Inositol 1,3-bisphosphate; D-myo-Inositol 3,4-bisphosphate; 3D-3,5/4-Trihydroxycyclohexane-1,2-dione; 1D-myo-Inositol 1,3,4,6-tetrakisphosphate; 1D-myo-Inositol 3,4,5,6-tetrakisphosphate; 1-Phosphatidyl-1D-myo-inositol 3-phosphate; D-myo-Inositol 1,2,4,5,6-pentakisphosphate; Inositol 1,2,3,5,6-pentakisphosphate; 1-Phosphatidyl-D-myo-inositol 4,5-bisphosphate; Phosphatidylinositol-3,4,5-trisphosphate; scyllo-Inositol; 2-Deoxy-5-keto-D-gluconic acid; 2-Deoxy-5-keto-D-gluconic acid 6-phosphate; 1-Phosphatidyl-1D-myo-inositol 3,4-bisphosphate; 1D-myo-Inositol 1,4,5,6-tetrakisphosphate; 1-Phosphatidyl-1D-myo-inositol 3,5-bisphosphate; 1-Phosphatidyl-1D-myo-inositol 5-phosphate; 5-Deoxy-D-glucuronate; CDP-1L-myo-inositol; Bis(1L-myo-inositol)-3,1'-phosphate 1-phosphate; 1D-chiro-Inositol; 1-Keto-D-chiro-inositol; 3-Dehydro-scyllo-inosose; 5-Dehydro-L-gluconate

Related pathways
  Glycolysis / Gluconeogenesis; Citrate cycle (TCA cycle); Pentose and glucuronate interconversions; Glycerophospholipid metabolism
